AMP biosynthesis via salvage pathway in Candidatus Chryseobacterium massiliense

Class: Purine metabolism. Proteins placed by automatic annotation (unreviewed entries).

Sub-pathway: AMP from ADP
Step 1 of 1: adenylate kinase (EC 2.7.4.3). Genes: adk (DRF68_12745, A0A3D9B311)
  AMP + ATP = 2 ADP [RHEA:12973]

Sub-pathway: AMP from adenine
Step 1 of 1: adenine phosphoribosyltransferase (EC 2.4.2.7). Genes: apt (DRF68_02885, A0A3D9BFN6)
  AMP + diphosphate = 5-phospho-alpha-D-ribose 1-diphosphate + adenine [RHEA:16609]
